# Nitrogen metabolism - Lawsonia intracellularis N343
KEGG pathway lir00910
Organism: Lawsonia intracellularis N343 (Prokaryotes > Bacteria > Thermodesulfobacteriota > Lawsonia)
Projected from a reference pathway through KEGG orthologs, so not all of it need apply to this organism.
Class: Metabolism > Energy metabolism

The biological process of the nitrogen cycle is a complex interplay among different microorganisms catalyzing different reactions, where nitrogen is found in various oxidation states ranging from +5 in nitrate to -3 in ammonia. The core nitrogen cycle involves four reduction pathways and two oxidation pathways. Nitrogen fixation is the process of reducing atmospheric molecular nitrogen to ammonia, a biologically useful reduced form incorporated into amino acids and other vital compounds. The ability of fixing atmospheric nitrogen by the nitrogenase enzyme complex is present in restricted prokaryotes (diazotrophs). The other reduction pathways are assimilatory nitrate reduction and dissimilatory nitrate reduction both for conversion to ammonia, and denitrification. Denitrification is a respiration in which nitrate or nitrite is reduced as a terminal electron acceptor under low oxygen or anoxic conditions, producing gaseous nitrogen compounds (N2, NO and N2O) to the atmosphere. The two oxidation pathways are nitrification and anaerobic ammonium oxidation (anammox). Nitrification is the oxidation of ammonia (NH3) with oxygen into nitrite followed by the oxidation of nitrite into nitrate. The first step is performed by ammonia-oxidizing microorganisms (e.g., Nitrosomonas and Nitrosococcus) and the second step by nitrite-oxidizing microorganisms (e.g., Nitrobacter). Anammox is a biochemical process of oxidizing ammonium (NH4+) into dinitrogen gas (N2) using nitrite as an electron acceptor. It occurs in the anammoxosome, a membrane bound compartment inside the cytoplasm, of anammox bacteria (e.g., Planctomycetes).

## Reactions
  Nitrite => Ammonia. Ammonia + 2 H2O + 6 Ferricytochrome c <=> Nitrite + 6 Ferrocytochrome c + 6 H+ (R05712, EC 1.7.2.2). Catalysed by nitrite reductase (cytochrome c-552): LAW_01038; cytochrome c nitrite reductase small subunit: LAW_01037.
  L-Glutamate <=> Ammonia. L-Glutamate + NADP+ + H2O <=> 2-Oxoglutarate + Ammonia + NADPH + H+ (R00248, EC 1.4.1.13). Catalysed by glutamate synthase (NADPH) small chain: LAW_00336.
  L-Glutamine => L-Glutamate. 2 L-Glutamate + NADP+ <=> L-Glutamine + 2-Oxoglutarate + NADPH + H+ (R00114, EC 1.4.1.13). Catalysed by glutamate synthase (NADPH) small chain: LAW_00336.
  CO2 => HCO3-. HCO3- + H+ <=> CO2 + H2O (R10092, EC 4.2.1.1). Catalysed by carbonic anhydrase: cynT (LAW_00481).
  Hydroxylamine => Ammonia. Ammonia + NAD+ + H2O <=> Hydroxylamine + NADH + H+ (R00143, EC 1.7.99.1). Catalysed by hydroxylamine reductase: LAW_01158.
  2-Nitropropane => Nitrite. Ethylnitronate + Oxygen + Reduced FMN <=> Acetaldehyde + Nitrite + FMN + H2O (R00025, EC 1.13.12.16). Catalysed by nitronate monooxygenase: LAW_01116.
